Organism: Helianthus annuus
Source: MapMan bin assignment (PLAZA 5.0)

Genes assigned to this bin (2):
- HanXRQChr04g0112121
- HanXRQChr05g0152861

MapMan bin: Nucleotide metabolism > purines > ribonucleotide (RN) anabolism > aminoimidazole RN carboxylase
Identifier: 6.1.1.6
Parent bin: Nucleotide metabolism > purines > ribonucleotide (RN) anabolism
